Organism: Digitaria exilis

Inferred computationally, by protein orthology, from the curated rice pathway; names of forms and residue numbers follow that pathway's proteins.

Steps:

Reaction 1: Glycine hydroxymethyltransferase
Inputs: L-Ser + THF
Outputs: 5,10-methylene-THF + Gly + H2O
Compartment: cytosol
Catalyst: Homologues of SHMT [mitochondrial matrix], glycine hydroxymethyltransferase activity (EC 2.1.2.1)
Where:
  L-Ser = L-serine zwitterion
  THF = (6S)-5,6,7,8-tetrahydrofolate(2-)
  5,10-methylene-THF = (6R)-5,10-methylenetetrahydrofolic acid
  Gly = glycine zwitterion
  Homologues of SHMT = any of Dexi9A01G0009430, Dexi9B01G0009090
Follows, from another pathway: dihydrofolate reductase
Leads on, in another pathway, to: folylpolyglutamate synthetase; Formate--tetrahydrofolate ligase; a 5,10-methylene-tetrahydrofolate+L-glutamate+ATP->a 5,10-methylene-tetrahydrofolate+phosphate+ADP

Participating genes (2): Dexi9A01G0009430, Dexi9B01G0009090

Name of the pathway: Glycine biosynthesis I
Plant Reactome R-DEX-1119311; GO: glycine biosynthetic process (GO:0006545)

Part of: Amino acid biosynthesis